KBase model GCF_001708485.1: Glycerophospholipid metabolism
Organism: Pseudomonas lurida
99 reactions and 23 genes.
The model file names no subsystems; reactions are grouped by the subsystem or pathway that their identifiers have in BiGG, VMH, KEGG or MetaCyc, so a group may be only a fragment of its pathway.

1. Lysophospholipase L1 (2-acylglycerophosphoethanolamine, n-C16:1) (periplasm), EC 3.1.1.5
   H2O + 1-Acyl-sn-glycero-3-phosphoethanolamine hexadec-9-enoyl ⇌ H+ + Glycerophosphoethanolamine + hexadecenoate  (cytosol)
   Genes: A7318_RS25880 and A7318_RS21070

2. Lysophospholipase L2 (2-acylglycerophosphoethanolamine, n-C12:0), EC 3.1.1.5
   H2O + 2-Acyl-sn-glycero-3-phosphoethanolamine dodecanoyl ⇌ H+ + Glycerophosphoethanolamine + ddca  (cytosol)
   Genes: A7318_RS25880 and A7318_RS21070

3. Lysophospholipase L1 (2-acylglycerophosphoethanolamine, n-C18:1) (periplasm), EC 3.1.1.5
   H2O + L-2-Lysophosphatidylethanolamine ⇌ H+ + Glycerophosphoethanolamine + octadecenoate  (cytosol)
   Genes: A7318_RS25880 and A7318_RS21070

4. Lysophospholipase L2 (2-acylglycerophosphoethanolamine, n-C16:0), EC 3.1.1.5
   H2O + 2-Acyl-sn-glycero-3-phosphoethanolamine (n-C16:0) ⇌ H+ + Palmitate + Glycerophosphoethanolamine  (cytosol)
   Genes: A7318_RS25880 and A7318_RS21070

5. Lysophospholipase L1 (2-acylglycerophosphotidate, n-C16:0) (periplasm), EC 3.1.1.5
   H2O + 1-hexadecanoyl-sn-glycerol 3-phosphate ⇌ 2 H+ + Glycerol-3-phosphate + Palmitate  (cytosol)
   Genes: A7318_RS25880 and A7318_RS21070

6. Lysophospholipase L2 (2-acylglycerophosphotidate, n-C12:0), EC 3.1.1.5
   H2O + 2-dodecanoyl-sn-glycerol 3-phosphate ⇌ 2 H+ + Glycerol-3-phosphate + ddca  (cytosol)
   Genes: A7318_RS25880 and A7318_RS21070

7. Lysophospholipase L1 (2-acylglycerophosphotidate, n-C12:0) (periplasm), EC 3.1.1.5
   H2O + 1-dodecanoyl-sn-glycerol 3-phosphate ⇌ H+ + Glycerol-3-phosphate + ddca  (cytosol)
   Genes: A7318_RS25880 and A7318_RS21070

8. Lysophospholipase L2 (2-acylglycerophosphotidate, n-C18:1), EC 3.1.1.5
   H2O + 2-octadec-11-enoyl-sn-glycerol 3-phosphate ⇌ 2 H+ + Glycerol-3-phosphate + octadecenoate  (cytosol)
   Genes: A7318_RS25880 and A7318_RS21070

9. Lysophospholipase L1 (2-acylglycerophosphotidate, n-C18:1) (periplasm), EC 3.1.1.5
   H2O + 1-octadec-11-enoyl-sn-glycerol 3-phosphate ⇌ 2 H+ + Glycerol-3-phosphate + octadecenoate  (cytosol)
   Genes: A7318_RS25880 and A7318_RS21070

10. sn-Glycerol-3-phosphate:NADP+ 2-oxidoreductase, EC 1.1.1.94
   NADP + Glycerol-3-phosphate ⇌ NADPH + H+ + Glycerone-phosphate  (cytosol)
   Genes: A7318_RS08185

11. sn-Glycerol-3-phosphate:NAD+ 2-oxidoreductase, EC 1.1.1.8, 1.1.1.94
   NAD + Glycerol-3-phosphate ⇌ NADH + H+ + Glycerone-phosphate  (cytosol)
   Genes: A7318_RS08185

12. sn-Glycerol-3-phosphate:(acceptor) 2-oxidoreductase, EC 1.1.5.3, 1.1.99.5
   FAD + H+ + Glycerol-3-phosphate ⇌ Glycerone-phosphate + FADH2  (cytosol)
   Genes: A7318_RS04970

13. glycerol-3-phosphate acyltransferase (C18:0), EC 2.3.1.15
   H+ + Glycerol-3-phosphate + Octadecanoyl-ACP → ACP + 1-octadecanoyl-sn-glycerol 3-phosphate  (cytosol)
   Genes: A7318_RS05495 or (A7318_RS24710 and A7318_RS20405)

14. Lysophospholipase L1 (2-acylglycerophosphotidate, n-C18:0) (periplasm), EC 3.1.1.5
   H2O + 1-octadecanoyl-sn-glycerol 3-phosphate ⇌ H+ + Glycerol-3-phosphate + ocdca  (cytosol)
   Genes: A7318_RS25880 and A7318_RS21070

15. Phosphatidylglycerol synthase (n-C16:0), EC 2.7.8.5
   Glycerol-3-phosphate + CDP-1,2-dihexadecanoylglycerol ⇌ CMP + Phosphatidylglycerophosphate dihexadecanoyl  (cytosol)
   Genes: A7318_RS27240 and A7318_RS09835

16. Phosphatidylglycerol synthase (n-C18:1), EC 2.7.8.5
   Glycerol-3-phosphate + CDP-1,2-dioctadec-11-enoylglycerol ⇌ CMP + Phosphatidylglycerophosphate dioctadec-11-enoyl  (cytosol)
   Genes: A7318_RS27240 and A7318_RS09835

17. Lysophospholipase L2 (2-acylglycerophosphotidate, n-C18:0), EC 3.1.1.5
   H2O + 2-octadecanoyl-sn-glycerol 3-phosphate ⇌ 2 H+ + Glycerol-3-phosphate + ocdca  (cytosol)
   Genes: A7318_RS25880 and A7318_RS21070

18. Lysophospholipase L2 (2-acylglycerophosphotidate, n-C16:1), EC 3.1.1.5
   H2O + 2-hexadec-9-enoyl-sn-glycerol 3-phosphate ⇌ 2 H+ + Glycerol-3-phosphate + hexadecenoate  (cytosol)
   Genes: A7318_RS25880 and A7318_RS21070

19. glycerol-3-phosphate acyltransferase (C12:0), EC 2.3.1.15
   Glycerol-3-phosphate + Dodecanoyl-ACP → ACP + 1-dodecanoyl-sn-glycerol 3-phosphate  (cytosol)
   Genes: A7318_RS05495 or (A7318_RS24710 and A7318_RS20405)

20. 1-tetradecanoyl-sn-glycerol 3-phosphate O-acyltransferase (n-C12:0), EC 2.3.1.51
   H+ + Dodecanoyl-ACP + 1-dodecanoyl-sn-glycerol 3-phosphate → ACP + 1,2-didodecanoyl-sn-glycerol 3-phosphate  (cytosol)
   Genes: A7318_RS20155 and A7318_RS27455 and A7318_RS06110 and A7318_RS27260

21. CDP-diacylglycerol synthetase (n-C12:0), EC 2.7.7.41
   CTP + 1,2-didodecanoyl-sn-glycerol 3-phosphate ⇌ PPi + H+ + CDP-1,2-didodecanoylglycerol  (cytosol)
   Genes: A7318_RS05600 and A7318_RS27265

22. Phosphatidylserine syntase (n-C12:0), EC 2.7.8.8
   L-Serine + CDP-1,2-didodecanoylglycerol → CMP + 2 H+ + phosphatidylserine didodecanoyl  (cytosol)
   Genes: A7318_RS22860 and A7318_RS14015

23. Phosphatidylserine decarboxylase (n-C12:0), EC 4.1.1.65
   2 H+ + phosphatidylserine didodecanoyl ⇌ CO2 + phosphatidylethanolamine didodecanoyl  (cytosol)
   Genes: A7318_RS02515

24. Phosphatidylglycerol synthase (n-C12:0), EC 2.7.8.5
   Glycerol-3-phosphate + CDP-1,2-didodecanoylglycerol ⇌ CMP + Phosphatidylglycerophosphate didodecanoyl  (cytosol)
   Genes: A7318_RS27240 and A7318_RS09835

25. diacylglycerol kinase (n-C12:0), EC 2.7.1.107
   ATP + 1,2-Diacyl-sn-glycerol didodecanoyl ⇌ ADP + 1,2-didodecanoyl-sn-glycerol 3-phosphate  (cytosol)
   Genes: A7318_RS05215

26. Phosphatidylglycerol synthase (n-C18:0), EC 2.7.8.5
   Glycerol-3-phosphate + CDP-1,2-dioctadecanoylglycerol ⇌ CMP + Phosphatidylglycerophosphate dioctadecanoyl  (cytosol)
   Genes: A7318_RS27240 and A7318_RS09835

27. phosphatidylglycerol phosphate phosphatase (n-C18:0), EC 3.1.3.27
   H2O + Phosphatidylglycerophosphate dioctadecanoyl → Phosphate + H+ + Phosphatidylglycerol dioctadecanoyl  (cytosol)

28. Lysophospholipase L2 (2-acylglycerophosphotidate, n-C16:0), EC 3.1.1.5
   H2O + 2-hexadecanoyl-sn-glycerol 3-phosphate ⇌ 2 H+ + Glycerol-3-phosphate + Palmitate  (cytosol)
   Genes: A7318_RS25880 and A7318_RS21070

29. glycerol-3-phosphate acyltransferase (C14:0), EC 2.3.1.15
   Glycerol-3-phosphate + Myristoyl-ACP → ACP + 1-tetradecanoyl-sn-glycerol 3-phosphate  (cytosol)
   Genes: A7318_RS05495 or (A7318_RS24710 and A7318_RS20405)

30. 1-tetradecanoyl-sn-glycerol 3-phosphate O-acyltransferase (n-C14:0), EC 2.3.1.51
   H+ + Myristoyl-ACP + 1-tetradecanoyl-sn-glycerol 3-phosphate → ACP + 1,2-ditetradecanoyl-sn-glycerol 3-phosphate  (cytosol)
   Genes: A7318_RS20155 and A7318_RS27455 and A7318_RS06110 and A7318_RS27260

31. CDP-diacylglycerol synthetase (n-C14:0), EC 2.7.7.41
   CTP + 1,2-ditetradecanoyl-sn-glycerol 3-phosphate ⇌ PPi + H+ + CDP-1,2-ditetradecanoylglycerol  (cytosol)
   Genes: A7318_RS05600 and A7318_RS27265

32. Phosphatidylserine syntase (n-C14:0), EC 2.7.8.8
   L-Serine + CDP-1,2-ditetradecanoylglycerol → CMP + 2 H+ + phosphatidylserine ditetradecanoyl  (cytosol)
   Genes: A7318_RS22860 and A7318_RS14015

33. Phosphatidylserine decarboxylase (n-C14:0), EC 4.1.1.65
   2 H+ + phosphatidylserine ditetradecanoyl ⇌ CO2 + phosphatidylethanolamine ditetradecanoyl  (cytosol)
   Genes: A7318_RS02515

34. Phosphatidylglycerol synthase (n-C14:0), EC 2.7.8.5
   Glycerol-3-phosphate + CDP-1,2-ditetradecanoylglycerol ⇌ CMP + Phosphatidylglycerophosphate ditetradecanoyl  (cytosol)
   Genes: A7318_RS27240 and A7318_RS09835

35. diacylglycerol kinase (n-C14:0), EC 2.7.1.107
   ATP + 1,2-Diacyl-sn-glycerol ditetradecanoyl ⇌ ADP + 1,2-ditetradecanoyl-sn-glycerol 3-phosphate  (cytosol)
   Genes: A7318_RS05215

36. Lysophospholipase L1 (2-acylglycerophosphotidate, n-C14:0) (periplasm), EC 3.1.1.5
   H2O + 1-tetradecanoyl-sn-glycerol 3-phosphate ⇌ H+ + Glycerol-3-phosphate + Myristic acid  (cytosol)
   Genes: A7318_RS25880 and A7318_RS21070

37. glycerol-3-phosphate acyltransferase (C18:1), EC 2.3.1.15
   2 H+ + Glycerol-3-phosphate + Octadecenoyl-ACP → ACP + 1-octadec-11-enoyl-sn-glycerol 3-phosphate  (cytosol)
   Genes: A7318_RS05495 or (A7318_RS24710 and A7318_RS20405)

38. 1-octadec-7-enoyl-sn-glycerol 3-phosphate O-acyltransferase (n-C18:1), EC 2.3.1.51
   H+ + Octadecenoyl-ACP + 1-octadec-11-enoyl-sn-glycerol 3-phosphate → ACP + 1,2-dioctadec-11-enoyl-sn-glycerol 3-phosphate  (cytosol)
   Genes: A7318_RS20155 and A7318_RS06110 and A7318_RS27455 and A7318_RS27260

39. diacylglycerol kinase (n-C18:1), EC 2.7.1.107
   ATP + 1,2-Diacyl-sn-glycerol dioctadec-11-enoyl ⇌ ADP + 1,2-dioctadec-11-enoyl-sn-glycerol 3-phosphate  (cytosol)
   Genes: A7318_RS05215

40. CDP-diacylglycerol synthetase (n-C18:1), EC 2.7.7.41
   CTP + 1,2-dioctadec-11-enoyl-sn-glycerol 3-phosphate ⇌ PPi + H+ + CDP-1,2-dioctadec-11-enoylglycerol  (cytosol)
   Genes: A7318_RS05600 and A7318_RS27265

41. Phosphatidylserine syntase (n-C18:1), EC 2.7.8.8
   L-Serine + CDP-1,2-dioctadec-11-enoylglycerol → CMP + 2 H+ + phosphatidylserine dioctadec-11-enoyl  (cytosol)
   Genes: A7318_RS22860 and A7318_RS14015

42. Phosphatidylserine decarboxylase (n-C18:1), EC 4.1.1.65
   2 H+ + phosphatidylserine dioctadec-11-enoyl ⇌ CO2 + phosphatidylethanolamine dioctadec-11-enoyl  (cytosol)
   Genes: A7318_RS02515

43. Phosphatidylglycerol synthase (n-C14:1), EC 2.7.8.5
   Glycerol-3-phosphate + CDP-1,2-ditetradec-7-enoylglycerol ⇌ CMP + Phosphatidylglycerophosphate ditetradec-7-enoyl  (cytosol)
   Genes: A7318_RS27240 and A7318_RS09835

44. Lysophospholipase L2 (2-acylglycerophosphotidate, n-C14:0), EC 3.1.1.5
   H2O + 2-tetradecanoyl-sn-glycerol 3-phosphate ⇌ 2 H+ + Glycerol-3-phosphate + Myristic acid  (cytosol)
   Genes: A7318_RS25880 and A7318_RS21070

45. glycerol-3-phosphate acyltransferase (C14:1), EC 2.3.1.15
   2 H+ + Glycerol-3-phosphate + Tetradecenoyl-ACP → ACP + 1-tetradec-7-enoyl-sn-glycerol 3-phosphate  (cytosol)
   Genes: A7318_RS05495 or (A7318_RS24710 and A7318_RS20405)

46. Lysophospholipase L1 (2-acylglycerophosphotidate, n-C14:1) (periplasm), EC 3.1.1.5
   H2O + 1-tetradec-7-enoyl-sn-glycerol 3-phosphate → 2 H+ + Glycerol-3-phosphate + tetradecenoate  (cytosol)
   Genes: A7318_RS25880 and A7318_RS21070

47. glycerol-3-phosphate acyltransferase (C16:1), EC 2.3.1.15
   2 H+ + Glycerol-3-phosphate + Hexadecenoyl-ACP → ACP + 1-hexadec-9-enoyl-sn-glycerol 3-phosphate  (cytosol)
   Genes: A7318_RS05495 or (A7318_RS24710 and A7318_RS20405)

48. 1-hexadec-7-enoyl-sn-glycerol 3-phosphate O-acyltransferase (n-C16:1), EC 2.3.1.51
   H+ + Hexadecenoyl-ACP + 1-hexadec-9-enoyl-sn-glycerol 3-phosphate → ACP + 1,2-dihexadec-9-enoyl-sn-glycerol 3-phosphate  (cytosol)
   Genes: A7318_RS20155 and A7318_RS27455 and A7318_RS06110 and A7318_RS27260

49. CDP-diacylglycerol synthetase (n-C16:1), EC 2.7.7.41
   CTP + 1,2-dihexadec-9-enoyl-sn-glycerol 3-phosphate ⇌ PPi + H+ + CDP-1,2-dihexadec-9-enoylglycerol  (cytosol)
   Genes: A7318_RS05600 and A7318_RS27265

50. Phosphatidylserine syntase (n-C16:1), EC 2.7.8.8
   L-Serine + CDP-1,2-dihexadec-9-enoylglycerol → CMP + 2 H+ + phosphatidylserine dihexadec-9-enoyl  (cytosol)
   Genes: A7318_RS22860 and A7318_RS14015

51. Phosphatidylserine decarboxylase (n-C16:1), EC 4.1.1.65
   2 H+ + phosphatidylserine dihexadec-9-enoyl ⇌ CO2 + phosphatidylethanolamine dihexadec-9enoyl  (cytosol)
   Genes: A7318_RS02515

52. Phosphatidylglycerol synthase (n-C16:1), EC 2.7.8.5
   Glycerol-3-phosphate + CDP-1,2-dihexadec-9-enoylglycerol ⇌ CMP + Phosphatidylglycerophosphate dihexadec-9-enoyl  (cytosol)
   Genes: A7318_RS27240 and A7318_RS09835

53. diacylglycerol kinase (n-C16:1), EC 2.7.1.107
   ATP + 1,2-Diacyl-sn-glycerol dihexadec-9-enoyl ⇌ ADP + 1,2-dihexadec-9-enoyl-sn-glycerol 3-phosphate  (cytosol)
   Genes: A7318_RS05215

54. Lysophospholipase L1 (2-acylglycerophosphotidate, n-C16:1) (periplasm), EC 3.1.1.5
   H2O + 1-hexadec-9-enoyl-sn-glycerol 3-phosphate ⇌ 2 H+ + Glycerol-3-phosphate + hexadecenoate  (cytosol)
   Genes: A7318_RS25880 and A7318_RS21070

55. glycerol-3-phosphate acyltransferase (C16:0), EC 2.3.1.15
   2 H+ + Glycerol-3-phosphate + Palmitoyl-ACP → ACP + 1-hexadecanoyl-sn-glycerol 3-phosphate  (cytosol)
   Genes: A7318_RS05495 or (A7318_RS24710 and A7318_RS20405)

56. 1-hexadecanoyl-sn-glycerol 3-phosphate O-acyltransferase (n-C16:0), EC 2.3.1.51
   H+ + Palmitoyl-ACP + 1-hexadecanoyl-sn-glycerol 3-phosphate → ACP + 1,2-dihexadecanoyl-sn-glycerol 3-phosphate  (cytosol)
   Genes: A7318_RS20155 and A7318_RS27455 and A7318_RS06110 and A7318_RS27260

57. diacylglycerol kinase (n-C16:0), EC 2.7.1.107
   ATP + 1,2-Diacyl-sn-glycerol dihexadecanoyl ⇌ ADP + 1,2-dihexadecanoyl-sn-glycerol 3-phosphate  (cytosol)
   Genes: A7318_RS05215

58. CDP-diacylglycerol synthetase (n-C16:0), EC 2.7.7.41
   CTP + 1,2-dihexadecanoyl-sn-glycerol 3-phosphate ⇌ PPi + H+ + CDP-1,2-dihexadecanoylglycerol  (cytosol)
   Genes: A7318_RS05600 and A7318_RS27265

59. Phosphatidylserine syntase (n-C16:0), EC 2.7.8.8
   L-Serine + CDP-1,2-dihexadecanoylglycerol → CMP + 2 H+ + phosphatidylserine dihexadecanoyl  (cytosol)
   Genes: A7318_RS22860 and A7318_RS14015

60. Phosphatidylserine decarboxylase (n-C16:0), EC 4.1.1.65
   2 H+ + phosphatidylserine dihexadecanoyl ⇌ CO2 + phosphatidylethanolamine dihexadecanoyl  (cytosol)
   Genes: A7318_RS02515

61. Lysophospholipase L1 (2-acylglycerophosphoglycerol, n-C16:1) (periplasm), EC 3.1.1.5
   H2O + 1-Acyl-sn-glycero-3-phosphoglycerol hexadec-9-enoyl ⇌ H+ + Glycerophosphoglycerol + hexadecenoate  (cytosol)
   Genes: A7318_RS25880 and A7318_RS21070

62. Glycerophosphodiester phosphodiesterase (Glycerophosphoglycerol), EC 3.1.4.46
   H2O + Glycerophosphoglycerol → H+ + Glycerol-3-phosphate + Glycerol  (cytosol)
   Genes: A7318_RS07000 and A7318_RS20805

63. Lysophospholipase L2 (2-acylglycerophosphoglycerol, n-C12:0), EC 3.1.1.5
   H2O + 2-Acyl-sn-glycero-3-phosphoglycerol dodecanoyl ⇌ H+ + ddca + Glycerophosphoglycerol  (cytosol)
   Genes: A7318_RS25880 and A7318_RS21070

64. Lysophospholipase L1 (2-acylglycerophosphoethanolamine, n-C12:0) (periplasm), EC 3.1.1.5
   H2O + 1-Acyl-sn-glycero-3-phosphoethanolamine dodecanoyl ⇌ H+ + Glycerophosphoethanolamine + ddca  (cytosol)
   Genes: A7318_RS25880 and A7318_RS21070

65. Lysophospholipase L2 (2-acylglycerophosphoethanolamine, n-C18:1), EC 3.1.1.5
   H2O + 2-Acyl-sn-glycero-3-phosphoethanolamine octadec-11-enoyl ⇌ H+ + Glycerophosphoethanolamine + octadecenoate  (cytosol)
   Genes: A7318_RS25880 and A7318_RS21070

66. Lysophospholipase L2 (2-acylglycerophosphoethanolamine, n-C14:0), EC 3.1.1.5
   H2O + 2-Acyl-sn-glycero-3-phosphoethanolamine tetradecanoyl ⇌ H+ + Glycerophosphoethanolamine + Myristic acid  (cytosol)
   Genes: A7318_RS25880 and A7318_RS21070

67. Lysophospholipase L2 (2-acylglycerophosphoethanolamine, n-C18:0), EC 3.1.1.5
   H2O + 2-Acyl-sn-glycero-3-phosphoethanolamine (n-C18:0) ⇌ H+ + Glycerophosphoethanolamine + ocdca  (cytosol)
   Genes: A7318_RS25880 and A7318_RS21070

68. Lysophospholipase L1 (2-acylglycerophosphoethanolamine, n-C14:0) (periplasm), EC 3.1.1.5
   H2O + 1-Acyl-sn-glycero-3-phosphoethanolamine tetradecanoyl ⇌ H+ + Glycerophosphoethanolamine + Myristic acid  (cytosol)
   Genes: A7318_RS25880 and A7318_RS21070

69. sn-Glycero-3-phosphoethanolamine glycerophosphohydrolase, EC 3.1.4.2, 3.1.4.46
   H2O + Glycerophosphoethanolamine → H+ + Glycerol-3-phosphate + Aminoethanol  (cytosol)
   Genes: A7318_RS07000 and A7318_RS20805

70. ethanolamine ammonia-lyase (acetaldehyde-forming), EC 4.3.1.7
   Aminoethanol → NH3 + Acetaldehyde  (cytosol)
   Genes: A7318_RS24090 or A7318_RS24085

71. Lysophospholipase L1 (2-acylglycerophosphoethanolamine, n-C16:0) (periplasm), EC 3.1.1.5
   H2O + 1-Acyl-sn-glycero-3-phosphoethanolamine hexadecanoyl ⇌ H+ + Palmitate + Glycerophosphoethanolamine  (cytosol)
   Genes: A7318_RS25880 and A7318_RS21070

72. Lysophospholipase L1 (2-acylglycerophosphoglycerol, n-C16:0) (periplasm), EC 3.1.1.5
   H2O + 1-Acyl-sn-glycero-3-phosphoglycerol hexadecanoyl ⇌ H+ + Palmitate + Glycerophosphoglycerol  (cytosol)
   Genes: A7318_RS25880 and A7318_RS21070

73. Lysophospholipase L2 (2-acylglycerophosphoglycerol, n-C16:0), EC 3.1.1.5
   H2O + 2-Acyl-sn-glycero-3-phosphoglycerol hexadecanoyl ⇌ H+ + Palmitate + Glycerophosphoglycerol  (cytosol)
   Genes: A7318_RS25880 and A7318_RS21070

74. Lysophospholipase L1 (2-acylglycerophosphoglycerol, n-C18:0) (periplasm), EC 3.1.1.5
   H2O + 1-Acyl-sn-glycero-3-phosphoglycerol octadecanoyl ⇌ H+ + ocdca + Glycerophosphoglycerol  (cytosol)
   Genes: A7318_RS25880 and A7318_RS21070

75. Lysophospholipase L2 (2-acylglycerophosphoglycerol, n-C18:0), EC 3.1.1.5
   H2O + 2-Acyl-sn-glycero-3-phosphoglycerol octadecanoyl ⇌ H+ + ocdca + Glycerophosphoglycerol  (cytosol)
   Genes: A7318_RS25880 and A7318_RS21070

76. Lysophospholipase L1 (2-acylglycerophosphoglycerol, n-C14:1) (periplasm), EC 3.1.1.5
   H2O + 1-Acyl-sn-glycero-3-phosphoglycerol tetradec-7-enoyl ⇌ H+ + Glycerophosphoglycerol + tetradecenoate  (cytosol)
   Genes: A7318_RS25880 and A7318_RS21070

77. Lysophospholipase L2 (2-acylglycerophosphoglycerol, n-C14:0), EC 3.1.1.5
   H2O + 2-Acyl-sn-glycero-3-phosphoglycerol tetradecanoyl ⇌ H+ + Glycerophosphoglycerol + Myristic acid  (cytosol)
   Genes: A7318_RS25880 and A7318_RS21070

78. Lysophospholipase L2 (2-acylglycerophosphoglycerol, n-C18:1), EC 3.1.1.5
   H2O + 2-Acyl-sn-glycero-3-phosphoglycerol octadec-11-enoyl ⇌ H+ + Glycerophosphoglycerol + octadecenoate  (cytosol)
   Genes: A7318_RS25880 and A7318_RS21070

79. Lysophospholipase L1 (2-acylglycerophosphoglycerol, n-C12:0) (periplasm), EC 3.1.1.5
   H2O + 1-Acyl-sn-glycero-3-phosphoglycerol dodecanoyl ⇌ H+ + ddca + Glycerophosphoglycerol  (cytosol)
   Genes: A7318_RS25880 and A7318_RS21070

80. Lysophospholipase L1 (2-acylglycerophosphoglycerol, n-C14:0) (periplasm), EC 3.1.1.5
   H2O + 1-Acyl-sn-glycero-3-phosphoglycerol tetradecanoyl ⇌ H+ + Glycerophosphoglycerol + Myristic acid  (cytosol)
   Genes: A7318_RS25880 and A7318_RS21070

81. Lysophospholipase L1 (2-acylglycerophosphoglycerol, n-C18:1) (periplasm), EC 3.1.1.5
   H2O + 1-Acyl-sn-glycero-3-phosphoglycerol octadec-11-enoyl ⇌ H+ + Glycerophosphoglycerol + octadecenoate  (cytosol)
   Genes: A7318_RS25880 and A7318_RS21070

82. Lysophospholipase L2 (2-acylglycerophosphoglycerol, n-C16:1), EC 3.1.1.5
   H2O + 2-Acyl-sn-glycero-3-phosphoglycerol hexadec-9-enoyl ⇌ H+ + Glycerophosphoglycerol + hexadecenoate  (cytosol)
   Genes: A7318_RS25880 and A7318_RS21070

83. Lysophospholipase L2 (2-acylglycerophosphoethanolamine, n-C16:1), EC 3.1.1.5
   H2O + 2-Acyl-sn-glycero-3-phosphoethanolamine hexadec-9-enoyl ⇌ H+ + Glycerophosphoethanolamine + hexadecenoate  (cytosol)
   Genes: A7318_RS25880 and A7318_RS21070

84. Lysophospholipase L1 (2-acylglycerophosphoethanolamine, n-C14:1) (periplasm), EC 3.1.1.5
   H2O + 1-Acyl-sn-glycero-3-phosphoethanolamine tetradec-7-enoyl ⇌ H+ + Glycerophosphoethanolamine + tetradecenoate  (cytosol)
   Genes: A7318_RS25880 and A7318_RS21070

85. 1-tetradec-7-enoyl-sn-glycerol 3-phosphate O-acyltransferase (n-C14:1), EC 2.3.1.51
   H+ + Tetradecenoyl-ACP + 1-tetradec-7-enoyl-sn-glycerol 3-phosphate → ACP + 1,2-ditetradec-7-enoyl-sn-glycerol 3-phosphate  (cytosol)
   Genes: A7318_RS20155 and A7318_RS27455 and A7318_RS06110 and A7318_RS27260

86. diacylglycerol kinase (n-C14:1), EC 2.7.1.107
   ATP + 1,2-Diacyl-sn-glycerol ditetradec-7-enoyl ⇌ ADP + 1,2-ditetradec-7-enoyl-sn-glycerol 3-phosphate  (cytosol)
   Genes: A7318_RS05215

87. CDP-diacylglycerol synthetase (n-C14:1), EC 2.7.7.41
   CTP + 1,2-ditetradec-7-enoyl-sn-glycerol 3-phosphate ⇌ PPi + H+ + CDP-1,2-ditetradec-7-enoylglycerol  (cytosol)
   Genes: A7318_RS05600 and A7318_RS27265

88. Phosphatidylserine syntase (n-C14:1), EC 2.7.8.8
   L-Serine + CDP-1,2-ditetradec-7-enoylglycerol → CMP + 2 H+ + phosphatidylserine ditetradec-7-enoyl  (cytosol)
   Genes: A7318_RS22860 and A7318_RS14015

89. Phosphatidylserine decarboxylase (n-C14:1), EC 4.1.1.65
   2 H+ + phosphatidylserine ditetradec-7-enoyl ⇌ CO2 + phosphatidylethanolamine ditetradec-7-enoyl  (cytosol)
   Genes: A7318_RS02515

90. 1-octadecanoyl-sn-glycerol 3-phosphate O-acyltransferase (n-C18:0), EC 2.3.1.51
   2 H+ + Octadecanoyl-ACP + 1-octadecanoyl-sn-glycerol 3-phosphate → ACP + 1,2-dioctadecanoyl-sn-glycerol 3-phosphate  (cytosol)
   Genes: A7318_RS20155 and A7318_RS27455 and A7318_RS06110 and A7318_RS27260

91. CDP-diacylglycerol synthetase (n-C18:0), EC 2.7.7.41
   CTP + 1,2-dioctadecanoyl-sn-glycerol 3-phosphate ⇌ PPi + H+ + CDP-1,2-dioctadecanoylglycerol  (cytosol)
   Genes: A7318_RS05600 and A7318_RS27265

92. Phosphatidylserine syntase (n-C18:0), EC 2.7.8.8
   L-Serine + CDP-1,2-dioctadecanoylglycerol → CMP + 2 H+ + phosphatidylserine dioctadecanoyl  (cytosol)
   Genes: A7318_RS22860 and A7318_RS14015

93. Phosphatidylserine decarboxylase (n-C18:0), EC 4.1.1.65
   2 H+ + phosphatidylserine dioctadecanoyl ⇌ CO2 + phosphatidylethanolamine dioctadecanoyl  (cytosol)
   Genes: A7318_RS02515

94. diacylglycerol kinase (n-C18:0), EC 2.7.1.107
   ATP + 1,2-Diacyl-sn-glycerol dioctadecanoyl ⇌ ADP + 1,2-dioctadecanoyl-sn-glycerol 3-phosphate  (cytosol)
   Genes: A7318_RS05215

95. sn-Glycero-3-phosphocholine glycerophosphohydrolase, EC 3.1.4.2, 3.1.4.46
   H2O + Glycerophosphocholine → H+ + Glycerol-3-phosphate + Choline  (cytosol)
   Genes: A7318_RS07000 and A7318_RS20805

96. Lysophospholipase L2 (2-acylglycerophosphoglycerol, n-C14:1), EC 3.1.1.5
   H2O + 2-Acyl-sn-glycero-3-phosphoglycerol tetradec-7-enoyl → H+ + Glycerophosphoglycerol + tetradecenoate  (cytosol)
   Genes: A7318_RS25880 and A7318_RS21070

97. Lysophospholipase L2 (2-acylglycerophosphoethanolamine, n-C14:1), EC 3.1.1.5
   H2O + 2-Acyl-sn-glycero-3-phosphoethanolamine tetradec-7-enoyl → H+ + Glycerophosphoethanolamine + tetradecenoate  (cytosol)
   Genes: A7318_RS25880 and A7318_RS21070

98. Lysophospholipase L1 (2-acylglycerophosphoethanolamine, n-C18:0) (periplasm), EC 3.1.1.5
   H2O + H+ + L-2-Lysophosphatidylethanolamine → Glycerophosphoethanolamine + ocdca  (cytosol)
   Genes: A7318_RS25880 and A7318_RS21070

99. Lysophospholipase L2 (2-acylglycerophosphotidate, n-C14:1), EC 3.1.1.5
   H2O + 2-tetradec-7-enoyl-sn-glycerol 3-phosphate → 2 H+ + Glycerol-3-phosphate + tetradecenoate  (cytosol)
   Genes: A7318_RS25880 and A7318_RS21070

Genes: A7318_RS25880, A7318_RS21070, A7318_RS20155, A7318_RS27455, A7318_RS06110, A7318_RS27260, A7318_RS24090, A7318_RS24085, A7318_RS05215, A7318_RS05600, A7318_RS27265, A7318_RS22860, A7318_RS14015, A7318_RS07000, A7318_RS20805, A7318_RS02515, A7318_RS08185, A7318_RS05495, A7318_RS24710, A7318_RS20405, A7318_RS27240, A7318_RS09835, A7318_RS04970